7,8-dihydroneopterin triphosphate biosynthesis in Carpinus fangiana

Class: Cofactor biosynthesis. Proteins placed by automatic annotation (unreviewed entries).

Sub-pathway: 7,8-dihydroneopterin triphosphate from GTP
Step 1 of 1: GTP cyclohydrolase I (EC 3.5.4.16). Genes: FH972_010402 (A0A660KN61)
  GTP + H2O = 7,8-dihydroneopterin 3'-triphosphate + formate + H(+) [RHEA:17473]

Not placed at a step:
Other members. Genes: FH972_024327 (A0A5N6KXR1)
